MapMan bin: Protein biosynthesis > aminoacyl-tRNA synthetase activities > leucine-tRNA ligase
Species: Lactuca sativa
Database: MapMan bin assignment (PLAZA 5.0)
Identifier: 17.2.12
Parent bin: Protein biosynthesis > aminoacyl-tRNA synthetase activities

Genes assigned to this bin (2):
- Lsat_1_v5_gn_4_61541
- Lsat_1_v5_gn_5_36420
